Organism: Rattus norvegicus
EC: 4.2.1.22
Copies in the complex: 4

Function
Hydro-lyase catalyzing the first step of the transsulfuration pathway, where the hydroxyl group of L-serine is displaced by L-homocysteine in a beta-replacement reaction to form L-cystathionine, the precursor of L-cysteine. This catabolic route allows the elimination of L-methionine and the toxic metabolite L-homocysteine (By similarity). Also involved in the production of hydrogen sulfide, a gasotransmitter with signaling and cytoprotective effects on neurons (PubMed:20149843, PubMed:8558235).

Reactions catalysed
L-Serine + Selenohomocysteine => Selenocystathionine + Water
Homocysteine + L-Serine => Water + L-Cystathionine
L-Homoserine + L-Serine => L-Cystathionine + Water

Enzyme or complex: Cystathionine beta-synthase (Cbs, UniProt P32232)